Organism: Aureococcus anophagefferens. Proteins placed by automatic annotation (unreviewed entries).

Sub-pathway: malonyl-CoA from acetyl-CoA
Step 1 of 1: biotin carboxylase (EC 6.3.4.14); acetyl-CoA carboxylase (EC 6.4.1.2). Genes: AURANDRAFT_65524 (F0YE78), AURANDRAFT_38836 (F0YJA4)
  N(6)-biotinyl-L-lysyl-[protein] + hydrogencarbonate + ATP = N(6)-carboxybiotinyl-L-lysyl-[protein] + ADP + phosphate + H(+) [RHEA:13501]
  hydrogencarbonate + acetyl-CoA + ATP = malonyl-CoA + ADP + phosphate + H(+) [RHEA:11308]
Step 1 of 1: acetyl-CoA carboxytransferase (EC 2.1.3.15). Genes: AURANDRAFT_52076 (F0XWB2)
  N(6)-carboxybiotinyl-L-lysyl-[protein] + acetyl-CoA = N(6)-biotinyl-L-lysyl-[protein] + malonyl-CoA [RHEA:54728]

Not placed at a step:
Member. Genes: AURANDRAFT_71183 (F0Y4I7)
  a cytidine in tRNA + acetyl-CoA + ATP + H2O = an N(4)-acetylcytidine in tRNA + ADP + phosphate + CoA + H(+) [RHEA:53876]
  a cytidine in 18S rRNA + acetyl-CoA + ATP + H2O = an N(4)-acetylcytidine in 18S rRNA + ADP + phosphate + CoA + H(+) [RHEA:51424]
Other members. Genes: AURANDRAFT_66464 (F0YHN6)

Pathway: malonyl-CoA biosynthesis (lipid metabolism) in Aureococcus anophagefferens.
